# Lipid metabolism > fatty acid biosynthesis > plastidial fatty acid synthase (ptFAS) system > ketoacyl-ACP synthase (ptKAS) activities

Organism: Triticum turgidum
Source: MapMan bin assignment (PLAZA 5.0)

Lipid metabolism > fatty acid biosynthesis > plastidial fatty acid synthase (ptFAS) system > ketoacyl-ACP synthase (ptKAS) activities > ketoacyl-ACP synthase I (6):
TRITD2Av1G037730, TRITD2Av1G191430, TRITD2Bv1G050870, TRITD2Bv1G157790, TRITD7Av1G051400, TRITD7Bv1G025820

Lipid metabolism > fatty acid biosynthesis > plastidial fatty acid synthase (ptFAS) system > ketoacyl-ACP synthase (ptKAS) activities > ketoacyl-ACP synthase II (1):
TRITD4Av1G122990

Lipid metabolism > fatty acid biosynthesis > plastidial fatty acid synthase (ptFAS) system > ketoacyl-ACP synthase (ptKAS) activities > ketoacyl-ACP synthase III (2):
TRITD2Av1G277950, TRITD2Bv1G242110

Identifier: 5.1.4.2
Parent bin: Lipid metabolism > fatty acid biosynthesis > plastidial fatty acid synthase (ptFAS) system
Child terms with annotated genes: Lipid metabolism > fatty acid biosynthesis > plastidial fatty acid synthase (ptFAS) system > ketoacyl-ACP synthase (ptKAS) activities > ketoacyl-ACP synthase I (6); Lipid metabolism > fatty acid biosynthesis > plastidial fatty acid synthase (ptFAS) system > ketoacyl-ACP synthase (ptKAS) activities > ketoacyl-ACP synthase II (1); Lipid metabolism > fatty acid biosynthesis > plastidial fatty acid synthase (ptFAS) system > ketoacyl-ACP synthase (ptKAS) activities > ketoacyl-ACP synthase III (2)
